Organism: Pseudomonas baltica. Proteins placed by automatic annotation (unreviewed entries).

Sub-pathway: 2-oxobutanoate from L-threonine
Step 1 of 1: threonine ammonia-lyase (EC 4.3.1.19). Genes: ilvA (H7993_14790, A0A7X1G7M1)
  L-threonine = 2-oxobutanoate + NH4(+) [RHEA:22108]

Sub-pathway: L-isoleucine from 2-oxobutanoate
Step 1 of 4: acetolactate synthase (EC 2.2.1.6). Genes: ilvN (H7993_19385, A0A7X1KV59), H7993_19390 (A0A7X1KVL0)
  2 pyruvate + H(+) = (2S)-2-acetolactate + CO2 [RHEA:25249]
Step 2 of 4: ketol-acid reductoisomerase (NADP(+)) (EC 1.1.1.86); ketol-acid reductoisomerase [NAD(P)(+)] (EC 1.1.1.383). Genes: ilvC (H7993_19380, A0A7X1KV75)
  (2R)-2,3-dihydroxy-3-methylbutanoate + NADP(+) = (2S)-2-acetolactate + NADPH + H(+) [RHEA:22068]
  (2R,3R)-2,3-dihydroxy-3-methylpentanoate + NADP(+) = (S)-2-ethyl-2-hydroxy-3-oxobutanoate + NADPH + H(+) [RHEA:13493]
Step 3 of 4: dihydroxy-acid dehydratase (EC 4.2.1.9). Genes: ilvD (H7993_15285, A0A7X1KUR4)
  (2R,3R)-2,3-dihydroxy-3-methylpentanoate = (S)-3-methyl-2-oxopentanoate + H2O [RHEA:27694]
  (2R)-2,3-dihydroxy-3-methylbutanoate = 3-methyl-2-oxobutanoate + H2O [RHEA:24809]
Step 4 of 4: branched-chain-amino-acid transaminase (EC 2.6.1.42). Genes: H7993_03360 (A0A7X1G3Z0)
  L-valine + 2-oxoglutarate = 3-methyl-2-oxobutanoate + L-glutamate [RHEA:24813]
  L-leucine + 2-oxoglutarate = 4-methyl-2-oxopentanoate + L-glutamate [RHEA:18321]
  L-isoleucine + 2-oxoglutarate = (S)-3-methyl-2-oxopentanoate + L-glutamate [RHEA:24801]

Pathway: L-isoleucine biosynthesis (amino-acid biosynthesis) in Pseudomonas baltica.
